Pathway: C5-Branched dibasic acid metabolism - Jeongeupia sp. HS-3
KEGG pathway jes00660
Organism: Jeongeupia sp. HS-3 (Prokaryotes > Bacteria > Betaproteobacteria > Jeongeupia)
Projected from a reference pathway through KEGG orthologs, so not all of it need apply to this organism.
Class: Metabolism > Carbohydrate metabolism

[Isoleucine biosynthesis, pyruvate => 2-oxobutanoate (module M00535, partly present)]
1. Pyruvate => (R)-2-Methylmalate. Reaction R07399. No gene is listed for this step.
2. (R)-2-Methylmalate <=> 2-Methylmaleate. (R)-2-Methylmalate <=> 2-Methylmaleate + H2O (R03896, EC 4.2.1.35). Catalysed by 3-isopropylmalate/(R)-2-methylmalate dehydratase large subunit: leuC (JHS3_08180); 3-isopropylmalate/(R)-2-methylmalate dehydratase small subunit: leuD (JHS3_08190).
3. 2-Methylmaleate <=> D-erythro-3-Methylmalate. 2-Methylmaleate + H2O <=> D-erythro-3-Methylmalate (R03898, EC 4.2.1.35). Catalysed by 3-isopropylmalate/(R)-2-methylmalate dehydratase large subunit: leuC; 3-isopropylmalate/(R)-2-methylmalate dehydratase small subunit: leuD.
4. D-erythro-3-Methylmalate <=> 2-Oxobutanoate. 2-Oxobutanoate + CO2 + NADH + H+ <=> D-erythro-3-Methylmalate + NAD+ (R00994, EC 1.1.1.85). Catalysed by 3-isopropylmalate dehydrogenase: leuB (JHS3_08220).

[Further reactions]
  Pyruvate => (S)-2-Acetolactate. (S)-2-Acetolactate + CO2 <=> 2 Pyruvate (R00226, EC 2.2.1.6). Catalysed by acetolactate synthase I/II/III large subunit: ilvI (JHS3_22080); acetolactate synthase I/III small subunit: ilvH (JHS3_22090).
  Itaconate <=> Itaconyl-CoA. ATP + Itaconate + CoA <=> ADP + Orthophosphate + Itaconyl-CoA (R02404, EC 6.2.1.5). Catalysed by succinyl-CoA synthetase alpha subunit: JHS3_08030; succinyl-CoA synthetase beta subunit: sucC (JHS3_08020).
